Organism: Spizellomyces punctatus DAOM BR117. Proteins placed by automatic annotation (unreviewed entries).

Other members. Genes: SPPG_08401 (A0A0L0H5K6), SPPG_08168 (A0A0L0H6J6), SPPG_01783 (A0A0L0HP20)

Pathway: protein sumoylation (protein modification) in Spizellomyces punctatus DAOM BR117.
